96572 targets (part 1 of 2)
Selaginella moellendorffii, PlantRegMap

Method: promoter scan with the factor's binding motif, no further support

Genes with the motif in their promoter (5939):
100026, 100087, 100130, 100162, 100166, 100233, 100270, 100288, 10032, 100350, 100388, 100460, 100475, 100482, 100501, 100512, 100523, 100569, 100633, 100635, 10066, 100667, 100679, 100775, 100779,
100780, 100874, 100929, 100947, 100958, 100980, 100996, 101052, 101073, 101139, 101161, 101169, 101176, 101192, 101207, 101239, 101241, 101253, 101296, 101351, 101401, 101402, 101436, 101464, 101484,
101485, 101494, 101516, 101568, 101803, 102001, 102224, 102245, 102360, 102385, 102404, 102446, 102480, 102574, 102585, 102611, 10265, 102666, 102833, 102852, 102863, 102887, 102902, 103145, 103199,
103242, 103247, 103305, 103412, 103418, 103431, 103471, 103506, 103517, 103635, 103714, 103932, 104218, 104343, 104443, 104444, 104486, 104776, 104803, 104808, 104811, 104848, 104878, 104884, 104889,
104905, 104937, 104940, 104946, 104980, 104991, 105005, 105015, 105028, 105037, 105046, 105050, 105055, 105100, 105120, 105153, 105243, 105247, 105296, 1054, 105500, 105734, 105755, 105772, 105833,
105851, 105891, 105916, 105931, 105948, 105994, 106029, 106033, 106066, 106106, 106129, 106162, 106218, 106238, 106266, 106303, 106449, 106490, 106498, 106573, 106635, 10677, 106861, 106894, 10719,
107342, 107369, 107428, 107431, 107444, 107537, 107557, 107620, 107776, 107796, 107813, 107842, 107844, 107845, 107849, 107876, 107900, 107911, 107914, 10839, 108612, 108697, 108874, 108987, 109100,
109178, 109190, 109202, 109211, 109226, 109271, 109276, 109282, 109323, 109424, 109461, 109473, 109484, 109529, 109556, 109593, 109632, 109706, 109716, 109756, 109761, 109775, 109804, 109819, 109915,
109935, 109988, 109995, 110007, 110055, 110074, 110083, 110104, 110107, 110120, 110143, 110183, 110192, 110234, 110258, 110264, 110353, 110368, 110395, 110439, 110441, 110449, 110454, 110491, 110523,
110531, 110572, 110584, 110609, 110619, 110632, 110641, 110669, 110675, 110704, 110711, 110731, 110855, 110950, 110980, 111112, 111128, 111212, 111224, 111227, 111266, 111270, 111283, 111302, 111307,
111378, 111393, 111395, 111494, 111512, 111571, 111607, 111626, 111662, 111688, 111750, 111756, 111765, 111797, 111811, 111843, 111859, 111877, 111888, 111910, 111936, 111946, 111978, 111991, 112009,
112012, 112032, 112052, 112063, 112070, 112083, 112084, 112087, 112093, 112095, 1121, 112120, 112151, 112193, 112220, 11244, 112647, 112852, 112997, 11301, 113076, 11317, 11318, 113278, 113279,
113331, 113352, 113525, 113536, 113569, 113619, 113644, 113667, 113672, 113732, 113735, 113793, 113855, 113891, 113962, 113974, 114038, 114051, 114076, 114089, 114118, 114130, 114160, 11420, 114392,
114437, 114488, 114490, 114666, 114753, 114861, 115108, 115212, 115216, 115245, 115256, 115309, 115313, 115352, 115406, 115439, 115480, 115490, 115557, 115580, 115653, 115659, 115664, 115673, 115729,
115805, 115915, 115924, 115961, 115983, 116002, 116004, 116071, 11632, 116334, 116553, 116580, 116855, 116892, 116945, 116951, 116990, 117026, 117027, 117056, 117079, 117112, 117159, 117190, 117255,
117257, 117268, 117290, 117460, 117647, 117801, 117806, 117816, 117874, 117920, 117965, 118025, 118063, 118120, 118206, 118425, 118442, 118492, 118519, 118618, 118663, 118714, 118724, 118740, 118764,
118775, 118799, 118815, 118877, 118899, 118910, 118940, 118985, 119039, 119044, 119072, 119116, 119400, 119504, 119777, 119899, 119949, 119955, 120018, 120045, 120349, 120664, 120707, 120991, 120998,
121015, 121036, 121052, 121066, 121095, 121129, 121144, 121154, 121159, 121160, 121181, 121192, 121210, 121260, 121271, 121275, 121282, 121308, 121309, 121336, 121392, 121478, 121516, 121532, 121538,
121553, 121574, 121590, 121622, 122009, 122109, 122114, 122175, 12227, 122321, 122361, 122399, 122408, 122410, 122415, 122417, 122441, 122460, 122474, 122486, 122489, 122509, 122523, 122532, 122603,
122730, 122967, 123026, 123043, 123054, 123205, 123431, 123482, 123507, 123571, 123663, 123773, 123847, 123864, 123877, 123904, 123911, 123915, 123940, 123971, 123989, 123993, 124000, 124004, 124123,
124285, 12440, 124441, 124466, 124489, 124535, 124545, 124642, 124666, 124882, 125075, 12509, 125221, 125682, 125734, 125776, 125882, 125887, 125904, 12593, 12596, 12604, 12605, 126188, 126206,
126213, 126235, 126257, 126260, 126297, 126315, 126328, 126389, 126670, 126683, 126723, 126731, 126751, 126781, 126820, 126827, 126835, 126836, 126863, 126868, 126915, 126951, 126954, 126979, 126991,
127041, 127090, 127198, 127260, 127270, 127390, 127444, 127475, 127476, 127583, 127584, 127605, 127641, 127703, 127789, 12792, 128074, 128107, 128270, 128321, 128595, 128621, 128654, 12874, 128885,
129003, 129101, 129166, 129201, 129364, 129480, 129569, 129793, 129863, 130055, 13019, 130267, 130277, 130298, 130316, 130410, 130418, 130429, 130453, 130461, 130462, 130479, 130480, 130483, 130493,
130534, 130536, 130556, 130571, 130585, 130937, 131123, 131170, 131171, 131200, 131271, 131333, 131372, 131787, 131809, 131810, 131886, 131912, 131954, 131964, 132101, 132360, 13237, 13250, 132504,
132582, 132607, 132785, 132832, 132847, 132850, 132865, 132879, 132906, 132915, 132950, 133065, 133097, 133100, 133115, 133209, 133546, 133675, 13423, 134250, 134300, 134332, 134528, 134546, 134581,
134587, 134640, 134708, 134942, 135053, 135166, 135182, 135258, 13526, 135279, 135281, 135301, 135302, 135307, 135308, 135316, 135319, 135524, 135818, 135845, 135865, 135911, 136252, 136629, 136782,
136984, 137067, 137150, 137168, 137213, 137590, 137598, 137778, 137780, 138189, 138341, 138571, 138978, 138994, 139089, 139105, 139206, 139210, 139272, 139314, 139337, 139401, 139490, 139516, 139540,
139849, 139888, 139940, 140025, 140032, 14016, 140273, 140333, 140411, 140429, 140547, 140773, 140818, 140901, 140935, 140989, 141124, 141141, 141206, 141212, 14131, 141370, 141399, 14153, 141633,
141637, 141696, 141704, 141788, 141796, 141864, 141910, 141956, 141966, 141996, 142102, 142121, 142363, 142396, 142432, 142471, 142486, 142541, 142608, 142654, 142751, 143155, 143610, 143627, 143637,
143660, 143664, 143762, 143846, 143891, 144057, 144086, 144094, 144212, 144295, 144593, 144881, 144959, 144964, 145222, 145231, 145354, 145357, 145368, 145426, 145440, 145599, 145611, 145705, 145812,
145899, 145911, 145914, 145920, 145922, 14604, 146155, 146300, 146305, 146320, 146341, 146394, 146417, 146547, 146683, 146686, 146738, 146763, 146775, 146848, 146861, 147012, 147068, 147101, 147110,
147479, 148055, 148115, 148181, 148240, 148310, 148414, 148419, 148450, 148739, 148754, 148837, 148911, 149167, 149205, 149251, 149298, 149322, 149567, 149722, 149750, 149815, 149851, 150191, 150195,
150233, 150295, 150322, 150326, 150343, 150344, 150370, 150456, 150575, 151201, 151233, 151491, 151769, 151778, 152204, 152207, 15229, 15257, 15275, 152799, 153020, 153030, 153129, 153173, 153225,
153258, 153292, 153443, 15379, 154057, 154156, 154195, 154240, 154277, 154282, 154356, 154776, 154779, 154795, 15493, 155063, 155336, 15599, 156096, 156140, 156751, 156878, 156907, 15696, 15697,
156974, 157260, 157387, 157784, 158157, 158309, 158392, 15845, 158708, 158820, 158887, 158927, 159012, 159042, 159063, 159101, 159329, 159358, 159366, 159420, 159799, 160340, 160351, 160379, 160385,
160429, 16054, 160700, 160701, 161006, 161430, 161459, 161635, 161673, 161986, 163151, 16319, 16324, 163550, 163585, 163627, 163630, 163663, 163668, 163708, 163800, 163802, 163872, 163891, 163927,
164109, 164116, 164119, 164122, 164166, 164182, 164192, 164202, 164271, 164297, 164454, 16449, 164498, 164521, 164536, 164567, 164593, 164675, 164680, 164697, 164705, 164801, 164817, 164821, 164856,
164894, 164926, 164978, 165030, 165035, 165058, 165073, 165098, 165130, 165176, 165201, 165220, 165238, 165242, 165268, 165365, 165371, 165405, 165421, 165451, 165481, 165483, 165504, 165561, 165600,
165624, 165673, 165749, 165881, 165961, 165967, 166010, 166047, 166073, 166100, 166104, 166129, 166148, 166180, 166207, 166255, 166276, 166299, 166330, 166509, 166544, 166747, 166751, 166787, 166966,
16699, 167445, 167539, 167728, 167898, 168054, 168086, 168147, 168165, 168175, 168181, 168287, 168311, 168317, 168347, 168360, 168373, 168478, 168485, 169019, 169207, 169222, 169248, 169617, 169732,
169767, 169778, 169811, 169813, 169825, 169833, 16986, 169911, 169946, 169962, 169971, 170005, 170011, 17005, 1701, 170108, 170109, 170122, 170125, 170130, 170150, 170158, 170162, 170163, 170205,
170257, 170312, 170330, 170362, 170396, 170407, 170422, 170430, 170447, 17067, 170682, 170710, 170737, 170833, 170913, 170916, 170974, 171078, 171141, 171183, 171192, 171221, 171231, 171246, 171251,
171321, 171350, 171375, 171388, 171410, 171427, 17165, 171782, 172131, 172224, 172324, 17238, 172404, 172462, 172464, 172537, 172571, 172574, 172611, 172782, 172827, 172992, 173020, 173042, 173060,
173087, 17328, 173372, 173451, 173454, 173461, 173531, 173532, 173572, 173584, 173599, 173603, 173619, 173700, 173745, 173749, 173967, 174006, 174036, 174189, 174533, 174539, 174562, 174566, 174583,
174598, 1746, 174640, 174670, 174721, 174831, 174928, 175493, 175611, 175620, 175895, 175921, 176144, 176397, 176403, 176418, 176472, 176538, 176583, 176673, 177014, 17708, 177119, 177122, 177142,
177317, 177321, 177347, 177353, 177358, 177393, 17747, 177477, 177485, 17754, 177598, 177626, 177778, 177860, 177864, 177964, 178031, 178079, 178232, 17835, 178381, 178526, 178549, 178621, 178622,
179093, 179172, 179234, 179245, 179259, 179271, 179387, 17947, 17948, 179572, 179776, 17980, 180340, 180365, 180420, 180422, 180460, 180496, 180600, 180753, 180766, 18084, 18113, 181239, 181271,
181279, 181288, 181394, 181406, 18196, 181997, 182308, 182508, 182516, 182539, 182582, 183048, 183082, 183083, 18312, 183219, 18324, 183248, 183257, 183259, 183345, 183465, 183479, 184168, 184343,
18456, 184750, 184811, 185064, 185086, 18527, 18531, 18539, 18561, 18574, 185753, 185868, 185898, 18672, 187336, 18983, 19035, 19074, 19099, 19211, 19227, 19242, 19257, 19269, 19307,
19312, 19369, 19427, 19457, 19476, 19563, 19588, 19630, 19633, 19745, 19793, 19933, 1994, 2003, 20205, 20442, 20538, 20891, 21095, 21200, 21497, 21658, 22075, 22150, 22308,
22406, 22493, 22558, 227148, 227195, 227218, 227249, 227288, 227321, 227322, 227409, 227414, 227480, 227538, 227548, 227629, 227648, 227659, 22778, 227788, 227859, 227864, 227886, 227897, 227932,
227948, 228058, 228080, 228107, 228154, 228155, 228163, 228181, 228194, 228207, 228214, 228256, 228312, 228338, 228506, 228566, 228648, 228671, 228673, 228878, 228916, 228959, 229055, 229071, 229182,
229314, 22946, 229585, 229713, 229723, 229868, 229884, 229886, 229897, 229905, 229918, 229947, 229952, 229976, 230037, 230050, 230058, 230086, 230127, 230142, 230146, 230161, 230187, 230202, 230208,
230231, 230241, 230251, 230254, 230271, 230291, 230293, 230356, 230384, 230422, 230496, 230551, 230609, 230658, 230659, 230692, 230708, 230724, 230742, 230748, 230764, 230820, 230881, 230893, 230896,
230900, 231062, 231064, 231095, 231104, 231160, 231182, 231183, 231207, 231208, 231223, 231226, 231246, 231257, 231311, 231326, 231359, 231364, 231365, 231366, 231370, 231406, 231467, 231472, 231485,
231541, 231548, 231555, 231581, 231587, 231598, 231635, 231661, 231782, 231875, 231910, 231924, 231975, 231996, 232013, 232025, 232047, 232069, 232133, 232271, 232328, 232413, 232427, 232430, 232450,
232454, 232457, 232460, 232477, 232555, 232661, 232741, 232742, 232756, 232763, 232980, 232993, 233008, 233015, 233053, 233178, 233271, 233334, 233379, 233382, 233433, 233460, 233486, 233509, 233534,
233590, 233596, 233607, 233612, 233652, 233752, 233824, 233841, 233855, 233860, 233861, 233921, 234027, 23403, 234054, 234083, 234158, 234182, 234185, 23429, 234301, 234325, 234665, 234816, 234818,
234874, 234917, 235002, 235009, 235018, 235070, 235152, 235261, 235293, 235350, 235372, 235487, 235544, 235812, 235873, 235874, 235879, 236040, 236217, 236221, 236400, 236569, 236787, 236822, 236973,
236978, 24001, 24064, 24108, 24258, 24390, 24539, 24578, 24884, 24892, 2490, 2495, 25109, 25310, 25358, 25564, 25619, 25673, 25760, 25765, 25779, 25849, 25908, 26026, 26372,
26394, 26454, 266556, 26658, 266585, 266589, 266648, 266703, 266739, 266773, 266789, 266905, 266956, 266960, 266972, 266977, 266988, 267058, 267170, 267178, 267179, 267231, 267235, 267279, 267328,
267335, 267349, 267388, 267397, 267539, 267628, 267677, 26771, 267755, 267815, 267823, 267830, 267866, 267868, 268023, 268056, 268058, 268099, 268124, 268169, 268189, 268237, 268301, 268403, 268490,
268500, 268522, 268527, 268628, 268636, 268776, 268781, 268954, 269004, 269009, 269010, 269116, 269334, 269576, 269745, 269763, 269807, 269945, 270153, 270198, 270206, 270208, 270213, 270214, 270248,
270269, 270288, 270291, 270346, 270352, 270353, 270356, 270363, 270385, 270414, 270418, 270463, 270489, 270496, 270498, 270514, 270524, 270557, 270566, 270651, 270693, 270705, 270706, 270709, 270710,
270742, 270747, 270751, 270796, 270804, 270846, 27090, 270916, 270920, 270930, 270937, 270945, 270954, 270966, 270987, 270998, 271002, 271022, 271030, 271067, 271069, 271071, 271104, 271126, 271148,
271191, 271242, 271273, 271323, 271325, 271365, 271371, 271393, 271401, 271415, 271466, 271651, 271653, 271658, 271663, 271739, 271829, 271851, 271907, 271925, 271998, 272030, 272082, 272089, 272115,
272178, 272183, 272238, 27279, 27395, 27401, 27461, 27471, 27657, 27820, 27842, 27867, 27899, 27937, 27978, 28262, 28318, 28345, 28429, 28457, 28598, 28777, 28959, 29039, 29061,
29081, 29137, 29146, 29243, 29247, 29269, 29299, 29340, 29361, 29371, 29435, 29493, 29542, 29563, 29617, 29653, 29703, 29850, 30446, 30949, 31177, 31384, 31525, 31574, 31733,
31754, 31809, 31884, 31963, 32076, 32516, 3276, 32907, 33065, 33143, 33173, 33324, 33344, 3347, 33492, 33540, 33543, 33879, 33888, 33898, 33940, 3415, 34347, 34430, 34445,
34488, 34528, 34641, 34884, 34942, 35012, 35414, 35791, 35907, 35928, 35978, 36103, 36106, 36118, 36212, 36364, 36374, 36531, 36560, 36605, 36607, 36610, 36615, 36704, 36847,
36854, 36935, 36937, 37056, 37133, 37441, 37481, 37570, 37571, 37666, 37829, 37995, 38000, 38048, 38126, 38281, 38460, 38494, 38585, 38604, 38723, 38729, 38794, 38815, 38956,
38968, 38969, 39103, 39115, 39227, 39364, 39375, 39422, 39423, 39470, 39499, 39516, 39529, 39612, 39649, 39729, 39737, 39973, 402001, 402040, 402069, 402072, 402085, 402098, 402130,
402142, 402158, 402166, 402179, 402181, 402187, 402199, 402211, 402221, 402226, 402239, 402247, 402258, 402260, 402276, 402284, 402292, 402301, 402332, 402395, 402414, 402428, 402444, 402458, 402463,
402470, 402481, 402484, 402485, 402496, 402497, 402502, 402523, 402564, 402568, 402573, 402578, 402594, 402610, 402612, 402621, 402624, 402629, 402635, 402641, 402649, 402651, 402672, 402699, 402706,
402711, 402714, 402718, 402719, 402722, 402727, 402734, 402740, 402746, 402765, 402766, 402770, 402771, 402777, 402785, 402828, 402870, 402903, 402908, 402927, 402945, 402947, 402959, 402967, 402977,
402993, 402994, 403006, 403018, 403021, 403024, 403044, 403051, 403057, 403061, 403062, 403066, 403068, 403072, 403078, 403080, 403094, 403104, 403122, 403132, 403140, 403146, 403150, 403151, 403155,
403157, 403163, 403167, 403168, 403192, 403202, 403225, 403250, 403253, 403255, 403260, 403265, 403271, 403279, 403297, 403299, 403300, 403322, 403329, 403353, 403358, 403361, 403406, 403420, 403425,
403436, 403462, 403513, 403517, 403529, 403539, 403543, 403556, 403570, 403577, 403578, 403579, 403588, 403605, 403622, 403644, 403651, 403674, 403675, 403679, 403688, 403691, 403698, 403707, 403708,
403711, 403712, 403715, 403716, 403719, 403720, 403726, 403736, 403737, 403762, 403769, 403776, 403786, 403810, 403815, 403834, 403851, 403878, 403900, 403903, 403907, 403909, 403916, 403931, 403954,
403955, 403961, 403971, 403980, 403983, 403989, 404003, 404013, 404058, 404059, 404060, 404072, 404075, 404078, 404086, 40409, 404109, 404135, 404137, 404138, 404145, 404148, 404155, 404158, 404159,
404162, 404193, 404199, 404210, 404241, 404258, 404259, 404262, 404263, 404286, 404287, 404290, 404292, 404324, 404331, 404337, 404338, 404357, 404363, 404383, 404427, 404435, 404454, 404455, 404471,
404474, 404487, 404488, 404512, 404515, 404516, 404525, 404530, 404531, 404532, 404533, 404537, 404539, 404541, 404542, 404552, 404554, 404561, 404562, 404572, 404573, 404574, 404575, 404577, 404578,
404579, 404580, 404582, 404583, 404585, 404587, 404600, 404615, 404638, 404640, 404642, 404646, 404650, 404660, 404672, 404678, 404679, 404681, 404682, 404684, 404685, 404689, 404703, 404723, 404732,
404741, 404775, 404780, 404783, 404784, 404785, 404818, 404837, 404839, 404843, 404888, 404891, 404900, 404901, 404910, 404919, 404938, 404939, 404960, 404961, 404964, 404965, 404979, 404985, 404990,
404993, 405005, 405006, 405007, 405017, 405023, 405036, 405038, 405039, 405040, 405044, 405045, 405062, 405070, 405072, 405073, 405114, 405119, 405123, 405158, 405160, 405186, 405204, 405209, 405212,
405220, 405234, 405256, 405265, 405302, 405317, 405321, 405368, 405382, 405387, 405391, 405399, 405401, 405484, 405495, 4055, 405542, 405547, 405582, 405623, 405625, 405630, 405642, 405643, 405671,
405673, 405683, 405686, 405704, 405711, 405720, 405727, 405746, 405772, 405785, 405797, 405812, 405813, 405817, 405821, 405837, 405840, 405842, 405848, 405852, 405854, 405873, 405876, 405879, 405887,
405895, 405943, 405958, 405981, 405985, 405986, 405987, 405988, 405995, 405999, 406011, 406014, 406017, 406018, 406025, 406029, 406046, 406059, 406060, 406061, 406066, 406082, 406098, 406117, 406128,
406136, 406159, 406163, 406184, 406192, 406193, 406209, 406237, 406269, 406277, 406310, 406311, 406318, 406357, 406366, 406371, 406380, 406405, 406425, 406427, 406456, 406459, 406467, 406519, 406534,
406541, 406559, 406582, 406588, 406615, 406621, 406645, 406649, 406657, 406662, 406668, 406669, 406725, 406727, 406728, 406729, 406730, 406739, 406741, 406755, 406756, 406758, 406759, 406776, 406781,
406784, 406798, 406804, 406809, 406835, 406844, 406845, 406854, 406856, 406874, 406875, 406882, 406889, 406890, 406945, 406948, 406978, 406979, 406998, 407009, 407011, 407012, 407024, 407038, 407063,
407081, 407084, 407101, 407111, 407112, 407119, 407124, 407166, 407168, 407174, 407182, 407185, 407210, 407234, 407236, 407253, 407255, 407291, 4073, 407302, 407303, 407304, 407350, 407353, 407362,
407373, 407397, 407429, 407438, 407444, 407455, 407468, 407478, 407495, 407497, 407498, 407499, 407504, 407523, 407524, 407558, 407584, 407589, 407592, 407603, 407604, 407639, 407642, 407647, 407648,
407673, 407681, 407685, 407694, 407706, 407707, 407721, 407781, 407782, 407805, 407806, 407808, 407816, 407825, 407839, 407843, 407852, 407858, 407881, 407883, 407889, 407899, 407900, 407905, 407906,
407912, 407914, 407920, 407947, 407975, 408000, 408050, 408106, 408113, 408128, 408164, 408223, 408231, 408339, 408348, 408349, 408350, 408523, 408645, 408655, 408675, 408689, 408699, 408715, 408722,
408741, 408755, 408778, 408914, 408928, 408947, 408959, 408973, 408975, 408999, 409010, 409019, 40907, 409071, 409073, 409095, 409102, 409113, 409116, 409138, 409141, 409172, 409188, 409190, 409192,
409193, 409212, 409220, 409226, 409239, 409244, 409252, 409257, 409272, 409343, 409345, 409370, 409385, 409386, 409389, 409395, 409407, 409423, 409440, 409454, 409455, 409467, 409476, 409508, 409510,
409522, 409523, 409528, 409535, 409545, 409558, 409561, 409572, 409583, 409593, 409612, 409620, 409625, 409629, 409640, 409667, 409669, 409680, 409698, 409699, 409705, 409707, 409708, 409709, 409732,
409744, 409747, 409758, 409765, 409803, 409812, 409852, 409855, 409859, 409868, 409880, 409888, 409890, 409922, 409925, 409954, 409957, 409960, 409961, 409966, 409983, 409985, 409995, 410009, 410013,
410042, 410057, 410069, 410071, 410086, 410091, 410105, 410106, 410121, 410164, 410165, 410166, 410196, 410199, 410200, 410203, 410206, 410210, 410231, 410247, 410251, 410255, 410285, 410286, 410288,
410298, 410320, 410351, 410362, 410363, 410371, 410377, 410399, 410401, 410404, 410435, 410446, 410451, 410470, 410472, 410474, 410475, 410478, 410482, 410483, 410484, 410499, 410501, 410512, 410515,
410537, 410538, 410547, 410566, 410568, 410588, 410607, 410613, 410623, 410626, 410634, 410639, 410644, 410662, 410663, 410672, 410684, 410685, 410693, 410699, 410705, 410730, 410739, 410747, 410758,
410761, 410765, 410819, 410831, 410858, 410865, 410869, 410870, 410891, 410894, 410905, 410924, 410927, 410928, 410929, 410932, 410933, 410942, 410943, 410978, 410980, 410994, 411006, 411011, 411018,
411029, 411047, 411055, 411057, 411066, 411082, 411083, 411087, 411088, 411099, 411101, 411103, 411109, 411110, 411118, 411132, 411138, 411144, 411155, 411196, 411198, 411202, 411212, 411230, 411235,
411241, 411252, 411288, 411323, 411335, 411336, 411340, 411346, 411368, 411372, 411400, 411401, 411403, 411413, 411467, 411468, 411484, 411485, 411486, 411495, 411496, 411498, 411506, 411510, 411516,
411517, 411567, 411604, 411620, 411641, 411656, 411657, 411667, 411672, 411673, 411685, 411710, 411713, 411714, 411776, 411777, 411796, 411802, 411859, 411891, 411926, 411930, 411960, 411966, 412002,
412004, 412015, 412027, 412039, 412041, 412109, 412117, 412134, 412149, 412157, 412211, 412212, 412213, 412217, 412222, 412228, 412230, 412232, 412238, 412243, 412262, 412274, 412299, 412321, 412427,
412433, 412437, 412438, 412471, 412474, 412483, 412492, 412517, 412518, 412520, 412524, 412527, 412541, 412542, 412550, 412557, 412568, 412582, 412592, 412604, 412605, 412606, 412612, 412614, 412621,
412631, 412632, 412661, 412663, 412665, 412667, 412673, 412677, 412681, 412683, 412709, 412715, 412720, 412726, 412732, 412733, 412742, 412762, 412774, 412790, 412798, 412814, 412821, 412837, 412839,
412847, 412892, 412943, 412944, 412960, 412961, 412985, 412987, 412991, 413007, 413021, 413037, 413038, 413041, 413060, 413062, 413146, 413153, 413186, 413187, 413193, 413194, 413205, 413210, 413235,
413245, 413282, 413286, 413294, 413295, 413298, 413335, 413338, 413348, 413349, 413357, 413366, 413367, 413373, 413376, 413377, 413378, 413384, 413408, 413409, 413432, 413433, 413441, 413446, 413447,
413450, 413476, 413485, 413504, 413512, 413514, 413535, 413540, 413552, 413555, 413575, 413576, 413589, 413591, 413604, 413607, 413649, 413650, 413655, 413659, 413661, 413680, 413687, 413713, 413715,
413731, 413736, 413745, 413754, 413755, 413765, 413766, 413770, 413782, 413783, 413786, 413814, 413824, 413825, 413829, 413845, 413848, 413868, 413873, 413897, 413900, 413912, 413925, 413935, 413952,
413953, 413954, 413956, 413957, 413965, 413980, 414009, 414018, 414024, 414039, 414052, 414085, 414095, 414098, 414099, 414101, 414102, 414127, 414130, 414168, 414202, 414222, 414233, 414266, 414281,
414302, 414336, 414340, 414351, 414388, 414398, 414483, 414527, 414539, 414547, 414550, 414555, 414571, 414577, 414579, 414586, 414587, 41460, 414604, 414607, 414628, 414633, 414644, 414673, 414690,
414696, 414720, 414731, 414734, 414738, 414753, 414754, 414778, 414779, 414802, 414845, 414846, 414920, 414988, 415020, 415072, 415083, 415085, 415086, 415090, 415091, 415133, 415135, 415152, 415158
